L-methionine biosynthesis via salvage pathway in Colletotrichum tanaceti

Class: Amino-acid biosynthesis. Proteins placed by automatic annotation (unreviewed entries).

Sub-pathway: S-methyl-5-thio-alpha-D-ribose 1-phosphate from S-methyl-5'-thioadenosine (phosphorylase route)
Step 1 of 1: S-methyl-5'-thioadenosine phosphorylase (EC 2.4.2.28). Genes: CTA1_6502 (A0A4U6XS24)
  S-methyl-5'-thioadenosine + phosphate = 5-(methylsulfanyl)-alpha-D-ribose 1-phosphate + adenine [RHEA:11852]

Sub-pathway: L-methionine from S-methyl-5-thio-alpha-D-ribose 1-phosphate
Step 1 of 6: S-methyl-5-thioribose-1-phosphate isomerase (EC 5.3.1.23). Genes: MRI1 (CTA1_9197, A0A4U6XAG9)
  5-(methylsulfanyl)-alpha-D-ribose 1-phosphate = 5-(methylsulfanyl)-D-ribulose 1-phosphate [RHEA:19989]
Step 2 of 6: methylthioribulose 1-phosphate dehydratase (EC 4.2.1.109). Genes: MDE1 (CTA1_7118, A0A4U6XTT7)
  5-(methylsulfanyl)-D-ribulose 1-phosphate = 5-methylsulfanyl-2,3-dioxopentyl phosphate + H2O [RHEA:15549]
Step 3 of 6: acireductone synthase (EC 3.1.3.77). Genes: UTR4 (CTA1_3217, A0A4V6DGV8)
  5-methylsulfanyl-2,3-dioxopentyl phosphate + H2O = 1,2-dihydroxy-5-(methylsulfanyl)pent-1-en-3-one + phosphate [RHEA:21700]
Step 5 of 6: acireductone dioxygenase (Fe(2+)-requiring) (EC 1.13.11.54); acireductone dioxygenase (Ni(2+)-requiring) (EC 1.13.11.53). Genes: adi1 (CTA1_7411, A0A4U6XUU5)
  1,2-dihydroxy-5-(methylsulfanyl)pent-1-en-3-one + O2 = 4-methylsulfanyl-2-oxobutanoate + formate + 2 H(+) [RHEA:24504]
  1,2-dihydroxy-5-(methylsulfanyl)pent-1-en-3-one + O2 = 3-(methylsulfanyl)propanoate + CO + formate + 2 H(+) [RHEA:14161]
